One subsystem of AGORA2 Acidovorax caeni R 24608, a genome-scale metabolic model of Acidovorax caeni R 24608, version 2.01: 6 reactions and 9 genes.

1. 5aizc decarboxylase, EC 4.1.1.21
   5-amino-1-(5-phospho-D-ribosyl)imidazole-4-carboxylate + H+ → 5-amino-1-(5-phospho-D-ribosyl)imidazole + CO2  (cytosol)
   Genes: (BN2503_RS03305 and BN2503_RS03300) or BN2503_RS03300 or BN2503_RS03305

2. Adenosine Deaminase, EC 3.5.4.4
   Adenosine + H2O + H+ → Inosine + Ammonium  (cytosol)
   Genes: BN2503_RS18055 or BN2503_RS11590

3. Guanine Deaminase, EC 3.5.4.3
   Guanine + H2O + H+ → Ammonium + Xanthine  (cytosol)
   Genes: BN2503_RS11570

4. Xanthine phosphoribosyltransferase, reversible, EC 2.4.2.22, 2.4.2.8
   Diphosphate + Xanthosine 5-phosphate ⇌ 5-Phospho-alpha-D-ribose 1-diphosphate + Xanthine  (cytosol)
   Genes: BN2503_RS08345

5. Xanthine:NAD+ Oxidoreductase, EC 1.17.1.4
   H2O + NAD+ + Xanthine → H+ + NADH + Urate  (cytosol)
   Genes: BN2503_RS11625 and BN2503_RS11630 and BN2503_RS11625

6. 5-Nucleotidase (IMP), EC 3.1.3.5, 3.1.3.99
   H2O + IMP → Inosine + phosphate  (cytosol)
   Genes: BN2503_RS14035

Genes: BN2503_RS03305, BN2503_RS03300, BN2503_RS18055, BN2503_RS11590, BN2503_RS11570, BN2503_RS14035, BN2503_RS08345, BN2503_RS11625, BN2503_RS11630

Subsystem: Purine catabolism